A KEGG organism pathway
Organism: Megasphaera massiliensis (Prokaryotes > Bacteria > other Bacillota > Megasphaera)
Derived from the reference map by orthology, which does not show that the pathway is active here.

## Reaction sequence 1
1) Phosphatidate => CDP-diacylglycerol. CTP + Phosphatidate <=> Diphosphate + CDP-diacylglycerol (R01799, EC 2.7.7.41). Catalysed by phosphatidate cytidylyltransferase: LCQ47_02755.
2) CDP-diacylglycerol => Phosphatidylserine. CDP-diacylglycerol + L-Serine <=> CMP + Phosphatidylserine (R01800, EC 2.7.8.8). Catalysed by CDP-diacylglycerol---serine O-phosphatidyltransferase: LCQ47_10360.
3) Phosphatidylserine => Phosphatidylethanolamine. Phosphatidylserine <=> Phosphatidylethanolamine + CO2 (R02055, EC 4.1.1.65). Catalysed by phosphatidylserine decarboxylase: LCQ47_10355.

## Further reactions
* sn-Glycerol 3-phosphate <=> Glycerone phosphate. sn-Glycerol 3-phosphate + NAD+ <=> Glycerone phosphate + NADH + H+ (R00842, EC 1.1.1.94). Catalysed by glycerol-3-phosphate dehydrogenase (NAD(P)+): LCQ47_07760.
* 1-Acyl-sn-glycerol 3-phosphate => Phosphatidate. Phosphatidate + CoA <=> 1-Acyl-sn-glycerol 3-phosphate + Acyl-CoA (R02241, EC 2.3.1.51). Catalysed by 1-acyl-sn-glycerol-3-phosphate acyltransferase: LCQ47_10100.
* sn-Glycerol 3-phosphate <=> Glycerone phosphate. sn-Glycerol 3-phosphate + NADP+ <=> Glycerone phosphate + NADPH + H+ (R00844, EC 1.1.1.94). Catalysed by glycerol-3-phosphate dehydrogenase (NAD(P)+): LCQ47_07760.
* sn-Glycerol 3-phosphate <=> Glycerone phosphate. sn-Glycerol 3-phosphate + FAD <=> Glycerone phosphate + FADH2 (R00848, EC 1.1.5.3). Catalysed by glycerol-3-phosphate dehydrogenase: LCQ47_06960.
* sn-Glycerol 3-phosphate => 1-Acyl-sn-glycerol 3-phosphate. Acyl phosphate + sn-Glycerol 3-phosphate <=> 1-Acyl-sn-glycerol 3-phosphate + Orthophosphate (R12241, EC 2.3.1.275). Catalysed by acyl phosphate:glycerol-3-phosphate acyltransferase: plsY (LCQ47_10115).

This pathway is Glycerophospholipid metabolism - Megasphaera massiliensis.
KEGG pathway mmax00564
Class: Metabolism > Lipid metabolism

## Modules complete in this genome
* Phosphatidylethanolamine (PE) biosynthesis, PA => PS => PE (M00093)
